Pyrimidine degradation in Aestuariispira ectoiniformans SWCN16

Genome GCF_025136295.1 (Alphaproteobacteria); 6 of 7 orthologous groups present.

- SsuD, Pyrimidine monooxygenase RutA (COG2141; EC 1.14.99.46): IF205_RS11080 (WP_259779430.1, 4525 aa)
- PncA, Ureidoacrylate amidohydrolase (COG1335; EC 3.5.1.110): IF205_RS01360 (WP_259781494.1, 199 aa), IF205_RS02540 (WP_259781720.1, 183 aa), IF205_RS14150 (WP_259780004.1, 180 aa), IF205_RS15440 (WP_259780249.1, 222 aa), IF205_RS17405 (WP_259780619.1, 186 aa), IF205_RS19290 (WP_259780984.1, 188 aa)
- RidA, Enamine deaminase RidA (COG0251; EC 3.5.99.10): IF205_RS06105 (WP_259782404.1, 131 aa), IF205_RS08280 (WP_259782819.1, 154 aa), IF205_RS11225 (WP_259779459.1, 115 aa), IF205_RS11845 (WP_259779576.1, 124 aa), IF205_RS14055 (WP_259779987.1, 139 aa), IF205_RS19630 (WP_259781048.1, 155 aa)
- NfnB, Malonic semialdehyde reductase (COG0778; EC 1.1.1.298): IF205_RS02265 (WP_259781667.1, 194 aa), IF205_RS02855 (WP_259781783.1, 250 aa), IF205_RS04495 (WP_259782098.1, 193 aa), IF205_RS05550 (WP_259782297.1, 214 aa), IF205_RS06340 (WP_259782451.1, 206 aa), IF205_RS08520 (WP_259782866.1, 191 aa), IF205_RS10280 (WP_259783197.1, 225 aa)
- RutF, NADH-flavin reductase (COG1853; EC 1.5.1.42): IF205_RS12285 (WP_259779659.1, 160 aa)
- UraA, Xanthine/uracil permease (COG2233): IF205_RS16445 (WP_259780440.1, 444 aa)
Not found in this genome: YdfG (COG4221)
